Carbon fixation in photosynthetic organisms - Taurinivorans muris
KEGG pathway tmur00710
Organism: Taurinivorans muris (Prokaryotes > Bacteria > Thermodesulfobacteriota > Taurinivorans)
The steps and any description are KEGG's general ones. This genome's genes are matched to them by orthology.
Class: Metabolism > Energy metabolism

Reductive pentose phosphate cycle (Calvin cycle) (module M00165, partly present):
1) CO2 + D-Ribulose 1,5-bisphosphate => 3-Phospho-D-glycerate. Reaction R00024. No gene is listed for this step.
2) 3-Phospho-D-glycerate => 3-Phospho-D-glyceroyl phosphate. ATP + 3-Phospho-D-glycerate <=> ADP + 3-Phospho-D-glyceroyl phosphate (R01512, EC 2.7.2.3). Catalysed by phosphoglycerate kinase: JBF11_00235.
3) 3-Phospho-D-glyceroyl phosphate => D-Glyceraldehyde 3-phosphate. D-Glyceraldehyde 3-phosphate + Orthophosphate + NAD+ <=> 3-Phospho-D-glyceroyl phosphate + NADH + H+ (R01061, EC 1.2.1.12). Catalysed by glyceraldehyde 3-phosphate dehydrogenase (phosphorylating): gap (JBF11_06560).
4) D-Glyceraldehyde 3-phosphate <=> Glycerone phosphate (R01015, EC 5.3.1.1). Catalysed by triosephosphate isomerase (TIM): JBF11_01950.
5) D-Glyceraldehyde 3-phosphate + Glycerone phosphate => D-Fructose 1,6-bisphosphate. D-Fructose 1,6-bisphosphate <=> Glycerone phosphate + D-Glyceraldehyde 3-phosphate (R01068, EC 4.1.2.13). Catalysed by fructose-bisphosphate aldolase, class II: fba (JBF11_06555).
6) D-Fructose 1,6-bisphosphate => D-Fructose 6-phosphate. D-Fructose 1,6-bisphosphate + H2O <=> D-Fructose 6-phosphate + Orthophosphate (R00762, EC 3.1.3.11). Catalysed by fructose-1,6-bisphosphatase II: glpX (JBF11_00880); fructose-1,6-bisphosphatase I: fbp (JBF11_05785).
7) D-Fructose 6-phosphate + D-Glyceraldehyde 3-phosphate <=> D-Erythrose 4-phosphate + D-Xylulose 5-phosphate (R01067, EC 2.2.1.1). Catalysed by transketolase: tkt (JBF11_00240).
8) D-Erythrose 4-phosphate + Glycerone phosphate => Sedoheptulose 1,7-bisphosphate. Sedoheptulose 1,7-bisphosphate <=> Glycerone phosphate + D-Erythrose 4-phosphate (R01829, EC 4.1.2.13). Catalysed by fructose-bisphosphate aldolase, class II: fba.
9) From the product of step 7: D-Erythrose 4-phosphate + D-Fructose 6-phosphate => Sedoheptulose 7-phosphate + D-Glyceraldehyde 3-phosphate. Reaction R08575. No gene is listed for this step.
10) From the product of step 8: Sedoheptulose 1,7-bisphosphate => Sedoheptulose 7-phosphate. Reaction R01845. No gene is listed for this step.
11) Sedoheptulose 7-phosphate + D-Glyceraldehyde 3-phosphate <=> D-Ribose 5-phosphate + D-Xylulose 5-phosphate (R01641, EC 2.2.1.1). Catalysed by transketolase: tkt.
12) D-Ribose 5-phosphate <=> D-Ribulose 5-phosphate (R01056, EC 5.3.1.6). Catalysed by ribose 5-phosphate isomerase B: rpiB (JBF11_02010).
13) From the product of step 11: D-Xylulose 5-phosphate => D-Ribulose 5-phosphate. D-Ribulose 5-phosphate <=> D-Xylulose 5-phosphate (R01529, EC 5.1.3.1). Catalysed by ribulose-phosphate 3-epimerase: rpe (JBF11_00245).
14) D-Ribulose 5-phosphate => D-Ribulose 1,5-bisphosphate. Reaction R01523. No gene is listed for this step.

Further reactions:
- (S)-Malate <=> Pyruvate + CO2. (S)-Malate + NADP+ <=> Pyruvate + CO2 + NADPH + H+ (R00216, EC 1.1.1.40). Catalysed by malate dehydrogenase (oxaloacetate-decarboxylating)(NADP+): JBF11_08000.
